Organism: Aquilegia oxysepala
Source: MapMan bin assignment (PLAZA 5.0)

CERK1-LYK5 chitin receptor complex (4):
Aqoxy1G03020, Aqoxy5G03429, Aqoxy66s004, Aqoxy1G03458

Chitin receptor protein kinase (1):
Aqoxy6G01734

Protein kinase (5):
Aqoxy5G00691, Aqoxy4G03139, Aqoxy5G03243, Aqoxy2G01896, Aqoxy4G03132

MapMan bin: External stimuli response > pathogen > pattern-triggered immunity (PTI) network > fungal elicitor response
Identifier: 26.9.1.2
Parent bin: External stimuli response > pathogen > pattern-triggered immunity (PTI) network
Child terms with annotated genes: External stimuli response > pathogen > pattern-triggered immunity (PTI) network > fungal elicitor response > CERK1-LYK5 chitin receptor complex (4); External stimuli response > pathogen > pattern-triggered immunity (PTI) network > fungal elicitor response > chitin receptor protein kinase (CEBiP) (1); External stimuli response > pathogen > pattern-triggered immunity (PTI) network > fungal elicitor response > protein kinase (PBL27/RLCK185) (5)
